# Protein homeostasis > proteolysis > metallopeptidase activities > FtsH endopeptidase activities > FtsH plastidial protease complexes > component FtsH1/2/5/6/8

Organism: Dioscorea dumetorum
Source: MapMan bin assignment (PLAZA 5.0)

Genes assigned to this bin (4):
DDU274G0377 DDU527G0009 DDU681G0017 DDU689G0501

Identifier: 19.4.5.8.2.1
Parent bin: Protein homeostasis > proteolysis > metallopeptidase activities > FtsH endopeptidase activities > FtsH plastidial protease complexes
